Organism: Vibrio mytili. Proteins placed by automatic annotation (unreviewed entries).

Sub-pathway: 1-deoxy-D-xylulose 5-phosphate from D-glyceraldehyde 3-phosphate and pyruvate
Step 1 of 1: 1-deoxy-D-xylulose-5-phosphate synthase (EC 2.2.1.7). Genes: dxs (SU60_09805, A0A0C3DI21)
  D-glyceraldehyde 3-phosphate + pyruvate + H(+) = 1-deoxy-D-xylulose 5-phosphate + CO2 [RHEA:12605]

Pathway: 1-deoxy-D-xylulose 5-phosphate biosynthesis (metabolic intermediate biosynthesis) in Vibrio mytili.
